Organism: Phorcysia thermohydrogeniphila. Proteins placed by automatic annotation (unreviewed entries).

Member: pyruvate, water dikinase (EC 2.7.9.2). Genes: CLV27_0061 (A0A4R1GH25)
  pyruvate + ATP + H2O = phosphoenolpyruvate + AMP + phosphate + 2 H(+) [RHEA:11364]
Member: triose-phosphate isomerase (EC 5.3.1.1). Genes: tpiA (CLV27_0300, A0A4R1GKE3)
  D-glyceraldehyde 3-phosphate = dihydroxyacetone phosphate [RHEA:18585]

Pathway: gluconeogenesis (carbohydrate biosynthesis) in Phorcysia thermohydrogeniphila.
